Disease: Temple-Baraitser syndrome
Species: Mus musculus
Database: Rat Genome Database disease ontology annotations
Identifier: DOID:9007410
Synonyms: Mental Retardation, Severe, And Absent Nails Of Hallux And Pollex; TMBTS
Parent terms: is a intellectual disability; is a syndrome; is a Malformed Nails
Evidence codes: ISO sequence orthology

Genes annotated directly (1):
- Kcnh1 (potassium voltage-gated channel, subfamily H (eag-related), member 1): ISO from OMIM; ISO from ClinVar PMID:23020937; ISO from CTD PMID:25420144
